Tricarboxylic acid cycle in Paracoccus laeviglucosivorans

Class: Carbohydrate metabolism. Proteins placed by automatic annotation (unreviewed entries).

Sub-pathway: succinate from succinyl-CoA (ligase route)
Step 1 of 1: succinate--CoA ligase (ADP-forming) (EC 6.2.1.5); succinate--CoA ligase (GDP-forming) (EC 6.2.1.4). Genes: sucD (SAMN06265221_101283, A0A521ARE9), sucD (SAMN06265221_102343, A0A521BKA6)
  succinate + ATP + CoA = succinyl-CoA + ADP + phosphate [RHEA:17661]
  GTP + succinate + CoA = succinyl-CoA + GDP + phosphate [RHEA:22120]
Step 1 of 1: succinate--CoA ligase (ADP-forming) (EC 6.2.1.5); succinate--CoA ligase (GDP-forming) (EC 6.2.1.4); malate--CoA ligase (EC 6.2.1.9). Genes: sucC (SAMN06265221_101281, A0A521ARD7), sucC (SAMN06265221_102342, A0A521BL97)
  succinate + ATP + CoA = succinyl-CoA + ADP + phosphate [RHEA:17661]
  GTP + succinate + CoA = succinyl-CoA + GDP + phosphate [RHEA:22120]
  (S)-malate + ATP + CoA = (S)-malyl-CoA + ADP + phosphate [RHEA:26193]

Sub-pathway: fumarate from succinate (eukaryal route)
Step 1 of 1: succinate dehydrogenase (EC 1.3.5.1). Genes: SAMN06265221_101268 (A0A521AQF5), SAMN06265221_101271 (A0A521AQL4), SAMN06265221_1279 (A0A521FM41)
  a quinone + succinate = fumarate + a quinol [RHEA:40523]

Sub-pathway: (S)-malate from fumarate
Step 1 of 1: fumarate hydratase (EC 4.2.1.2). Genes: fumC (SAMN06265221_105110, A0A521CSE0)
  (S)-malate = fumarate + H2O [RHEA:12460]

Sub-pathway: oxaloacetate from (S)-malate (quinone route)
Step 1 of 1: malate dehydrogenase (quinone) (EC 1.1.5.4). Genes: mqo (SAMN06265221_10886, A0A521DJJ7)
  (S)-malate + a quinone = a quinol + oxaloacetate [RHEA:46012]

Sub-pathway: isocitrate from oxaloacetate
Step 1 of 2: citrate synthase (unknown stereospecificity) (EC 2.3.3.16); citrate (Si)-synthase (EC 2.3.3.1). Genes: SAMN06265221_103195 (A0A521BWZ5)
  oxaloacetate + acetyl-CoA + H2O = citrate + CoA + H(+) [RHEA:16845]
Step 2 of 2: aconitate hydratase (EC 4.2.1.3). Genes: SAMN06265221_13410 (A0A521FSD9)
  citrate = D-threo-isocitrate [RHEA:10336]
Step 2 of 2: aconitate hydratase (EC 4.2.1.3); 2-methylisocitrate dehydratase (EC 4.2.1.99). Genes: SAMN06265221_105178 (A0A521CU78)
  citrate = D-threo-isocitrate [RHEA:10336]
  (2S,3R)-3-hydroxybutane-1,2,3-tricarboxylate = 2-methyl-cis-aconitate + H2O [RHEA:17941]
